Organism: Petunia axillaris
Source: MapMan bin assignment (PLAZA 5.0)

Genes assigned to this bin (1):
- Peaxi162Scf01026g00268

MapMan bin: Cell cycle organisation > mitosis and meiosis > meiotic recombination > meiotic double strand break initiation > meiotic topoisomerase-VI complex > accessory component MIDGET
Identifier: 13.3.5.2.1.3
Parent bin: Cell cycle organisation > mitosis and meiosis > meiotic recombination > meiotic double strand break initiation > meiotic topoisomerase-VI complex
